A KEGG organism pathway
Organism: Hydrogenobaculum sp. Y04AAS1 (Prokaryotes > Bacteria > Aquificota > Hydrogenobaculum)
Projected from a reference pathway through KEGG orthologs, so not all of it need apply to this organism.

Reaction sequence 1 (genes listed for only part of it):
1) UDP-N-acetyl-alpha-D-glucosamine => UDP-3-O-(3-hydroxytetradecanoyl)-N-acetylglucosamine. (3R)-3-Hydroxytetradecanoyl-[acyl-carrier protein] + UDP-N-acetyl-alpha-D-glucosamine <=> Acyl-carrier protein + UDP-3-O-(3-hydroxytetradecanoyl)-N-acetylglucosamine (R04567, EC 2.3.1.129). Catalysed by UDP-N-acetylglucosamine acyltransferase: HY04AAS1_1024.
2) UDP-3-O-(3-hydroxytetradecanoyl)-N-acetylglucosamine => UDP-3-O-(3-hydroxytetradecanoyl)-D-glucosamine. UDP-3-O-(3-hydroxytetradecanoyl)-N-acetylglucosamine + H2O <=> UDP-3-O-(3-hydroxytetradecanoyl)-D-glucosamine + Acetate (R04587, EC 3.5.1.108). Catalysed by UDP-3-O-[3-hydroxymyristoyl] N-acetylglucosamine deacetylase: HY04AAS1_0641.
3) UDP-3-O-(3-hydroxytetradecanoyl)-D-glucosamine => UDP-2,3-bis(3-hydroxytetradecanoyl)glucosamine. UDP-3-O-(3-hydroxytetradecanoyl)-D-glucosamine + (3R)-3-Hydroxytetradecanoyl-[acyl-carrier protein] <=> UDP-2,3-bis(3-hydroxytetradecanoyl)glucosamine + Acyl-carrier protein (R04550, EC 2.3.1.191). Catalysed by UDP-3-O-[3-hydroxymyristoyl] glucosamine N-acyltransferase: HY04AAS1_0200.
4) UDP-2,3-bis(3-hydroxytetradecanoyl)glucosamine => Lipid X. UDP-2,3-bis(3-hydroxytetradecanoyl)glucosamine + H2O <=> UMP + Lipid X (R04549, EC 3.6.1.54). Catalysed by UDP-2,3-diacylglucosamine hydrolase: HY04AAS1_1010.
5) UDP-2,3-bis(3-hydroxytetradecanoyl)glucosamine + Lipid X => Lipid A disaccharide. UDP-2,3-bis(3-hydroxytetradecanoyl)glucosamine + Lipid X <=> UDP + Lipid A disaccharide (R04606, EC 2.4.1.182). Catalysed by lipid-A-disaccharide synthase: HY04AAS1_0104.
6) Lipid A disaccharide => 2,3,2'3'-Tetrakis(3-hydroxytetradecanoyl)-D-glucosaminyl-1,6-beta-D-glucosamine 1,4'-bisphosphate. ATP + Lipid A disaccharide <=> ADP + 2,3,2'3'-Tetrakis(3-hydroxytetradecanoyl)-D-glucosaminyl-1,6-beta-D-glucosamine 1,4'-bisphosphate (R04657, EC 2.7.1.130). Catalysed by tetraacyldisaccharide 4'-kinase: HY04AAS1_0777.
7) 2,3,2'3'-Tetrakis(3-hydroxytetradecanoyl)-D-glucosaminyl-1,6-beta-D-glucosamine 1,4'-bisphosphate => 3-Deoxy-D-manno-octulosonyl-lipid IV(A). 2,3,2'3'-Tetrakis(3-hydroxytetradecanoyl)-D-glucosaminyl-1,6-beta-D-glucosamine 1,4'-bisphosphate + CMP-3-deoxy-D-manno-octulosonate <=> 3-Deoxy-D-manno-octulosonyl-lipid IV(A) + CMP (R04658, EC 2.4.99.12). Catalysed by 3-deoxy-D-manno-octulosonic-acid transferase: HY04AAS1_0675.
8) 3-Deoxy-D-manno-octulosonyl-lipid IV(A) => KDO2-lipid IVA. 3-Deoxy-D-manno-octulosonyl-lipid IV(A) + CMP-3-deoxy-D-manno-octulosonate <=> KDO2-lipid IVA + CMP (R05074, EC 2.4.99.13). Catalysed by 3-deoxy-D-manno-octulosonic-acid transferase: HY04AAS1_0675.
9) KDO2-lipid IVA => Lauroyl-KDO2-lipid IV(A). Reaction R05146. No gene is listed for this step.
10) Lauroyl-KDO2-lipid IV(A) => KDO2-lipid A. Reaction R05075. No gene is listed for this step.

Further reactions:
3-Deoxy-D-manno-octulosonyl-lipid IV(A) + CMP-3-deoxy-D-manno-octulosonate <=> Di[3-deoxy-D-manno-octulosonyl]-lipid IV(A) + CMP (R06285, EC 2.4.99.13). Catalysed by 3-deoxy-D-manno-octulosonic-acid transferase: HY04AAS1_0675.

Other genes on the map:
HY04AAS1_1067: glycosyl transferase family 9 [K02843; EC 2.4.99.24]

This pathway is Lipopolysaccharide biosynthesis - Hydrogenobaculum sp. Y04AAS1.
KEGG pathway hya00540
Class: Metabolism > Glycan biosynthesis and metabolism
